starch degradation II

Organism: Corchorus capsularis
Source: CcapsularisCyc enzyme list, placed on PMN pathways by enzyme name (computationally predicted pathway/genome database)

Steps:
1. starch + n ATP + n H2O => a 6-phosphogluco-amylopectin + n AMP + n phosphate (EC 2.7.9.4; RXN-12203)
   no enzyme is linked to this step in the database
2. a 6-phosphogluco-amylopectin + n ATP + n H2O => a 6-phosphogluco-3-phosphogluco-amylopectin + n AMP + n phosphate (EC 2.7.9.5; RXN-12204)
   enzyme: 6-phosphoglucan starch, water dikinase, encoded by CCACVL1_10423, CCACVL1_18454
3. a 6-phosphogluco-3-phosphogluco-amylopectin + n H2O => an exposed unphosphorylated, unbranched malto-oligosaccharide tail on amylopectin + n phosphate (EC 3.1.3; RXN-12277)
   enzyme: 6-phosophogluco-3-phosphogluco-starch phosphatase, encoded by CCACVL1_25042
4. a 6-phosphogluco-amylopectin + n H2O => an exposed unphosphorylated, unbranched malto-oligosaccharide tail on amylopectin + n phosphate (EC 3.1.3; RXN-12276)
   enzyme: 6-phosophogluco-starch phosphatase, encoded by CCACVL1_25042
   follows step 1
5. an exposed unphosphorylated, unbranched malto-oligosaccharide tail on amylopectin + n H2O => maltose + an exposed unphosphorylated, (α-1,6)-branched malto-oligosaccharide tail on amylopectin (EC 3.2.1.2; RXN-12279)
   no enzyme is linked to this step in the database
   follows step 3
6. an exposed unphosphorylated, (α-1,6)-branched malto-oligosaccharide tail on amylopectin + n H2O => amylopectin + n linear malto-oligosaccharide (EC 3.2.1.68; RXN-12280)
   no enzyme is linked to this step in the database
   follows step 7
7. a linear malto-oligosaccharide + H2O => a linear malto-oligosaccharide + maltose (EC 3.2.1.2; RXN-12384)
   no enzyme is linked to this step in the database
8. a glucan + maltotriose <=> a glucan + D-glucopyranose (EC 2.4.1.25; RXN-12391)
   no enzyme is linked to this step in the database
9. an exposed unphosphorylated, unbranched malto-oligosaccharide tail on amylopectin + n H2O => amylopectin + maltose (EC 3.2.1.2; RXN-12278)
   no enzyme is linked to this step in the database
   follows step 3, 4

Genes (3): CCACVL1_10423, CCACVL1_18454, CCACVL1_25042

Identifier: PWY-6724
Synonyms: starch mobilization in chloroplast stroma; transitory starch degradation in chloroplast stroma; starch degradation in chloroplast stroma
Pathway class: Starch Degradation
Linked pathways: starch -> starch biosynthesis; D-GLUCOSE -> to cytosol -> sucrose biosynthesis I (from photosynthesis)
Evidence in the reference record: computational, experimental
References: PMID 12508068, 10907795, 15286293, 20443193, 11468361, 9750347, 9761796, 11359613, 12508060, 10652124, 20192737, 17631522, 20018599, 19141707

Summary (from the reference record of this pathway):
General Background Plants accumulate and mobilize starch in both photosynthetic tissue (leaves) and non-photosynthetic storage tissues (such as tuber and seed endosperm). In leaves, starch is synthesized during the light period and is degraded during the dark period. In storage tissues, starch is degraded during tuber sprouting and seed germinating. Except for seed endosperm where starch degradation occurs in an acellular tissue, starch degradation generally occurs in the plastids (chloroplast of leaves and amyloplast of tubers) where starch accumulates. Isoforms of the starch degradation enzymes are also found and in many cases abundant in extra-plastidic subcellular locations in leaves and tubers. Their physiological functions are not well understood [PMID 20192737]. About This Pathway In leaves, starch biosynthesis leads to the formation of granules in the chloroplast stroma during the light period and the granules are degraded during the dark period. The starch granules have very complex structures. Starch is composed of two different polyglucan chains, amylopectins and α-amyloses. The amylopectin chains form double helices that are tightly packed in layers of crystalline lamellae. Starch degradation must proceed from the outside of these granules and requires the disruption of the tight association between amylopectin chains [PMID 20192737]. Recent work has helped to reveal multiple enzymes that are involved in making the exterior polyglucan chains on the starch polymers more accessible to hydrolytic degradation. Notably, in Arabidopsis two enzymes, glucan, water dikinase (GWD) [PMID 16914145, 17666166] and phosphoglucan, water dikinase (PWD) [PMID 15686522, 15618411] sequentially catalyze the addition of phosphate to the C6 and then the C3 residues of glucosyl residues in the amylopectin chains to move them from an insoluble to a soluble state [PMID 19325165, 20192737]. The SEX4 glucan phosphatase can help to make these soluble chains better substrates for the hydrolytic activity of β-amylases by removing the phosphates residues [PMID 20192737]. β-amylases such as BAM3 remove maltose units from the α-1,4-linked unbranched chains of the amylopectin. Maltose is then transported out of the chloroplast for inclusion in various cytosolic sugar metabolism pathways. As BAM3 and other chloroplastic β-amylases release maltose from the exposed chains, they eventually encounter branch points introduced by α-1,6-linked glucosyl residues. Glucoses linked in this manner are not substrates for β-amylases so these enzymes cannot act on the exposed chains again until a debranching enzyme, such as isoamylase 3 (ISA3) removes the α-1,6 linkages. Chloroplastic β-amylases can then continue to release maltose units for export. Malto-oligosaccharide chains containing fewer than four glucosyl residues can be acted on by DPE1 or other chloroplastic disproportionating enzymes to release glucose. This glucose is also be transported to the cytosol for use in sugar metabolism [PMID 20192737]. Though it is not depicted in this pathway, Chloroplastic β-amylases enzymes also likey act on any α-1,4-linked-malto-oligosaccharide chains that are free in the stroma that contain at least four glucose residues [PMID 20192737]. In some species, including Chlamydomonas reinhardtii [PMID 17018036]and Oryza sativa (rice) [PMID 18621947], the malto-oligosaccharides may also be broken down to α-D-glucose 1-phosphate by malto-oligosaccharide phosphorylase enzymes (see reaction). Although a chloroplastic enzyme with this activity can be found in Arabidopsis (PHS1), there is no evidence that it actually participates in starch degradation in that species [PMID 15173560]. In general, the potential in planta role of these enzymes in starch degradation remains a matter of on-going debate and investigation [PMID 20192737].
